A KEGG organism pathway
Organism: Eikenella corrodens (Prokaryotes > Bacteria > Betaproteobacteria > Eikenella)
The steps and any description are KEGG's general ones. This genome's genes are matched to them by orthology.

## Reaction sequence 1 (genes listed for only part of it)
1. GTP => Formamidopyrimidine nucleoside triphosphate. GTP + H2O <=> Formamidopyrimidine nucleoside triphosphate (R00428, EC 3.5.4.16). Catalysed by GTP cyclohydrolase IB: folE2 (SAMEA4412678_0319).
2. Formamidopyrimidine nucleoside triphosphate => 2,5-Diaminopyrimidine nucleoside triphosphate. Formamidopyrimidine nucleoside triphosphate + H2O <=> 2,5-Diaminopyrimidine nucleoside triphosphate + Formate (R05046, EC 3.5.4.16). Catalysed by GTP cyclohydrolase IB: folE2.
3. 2,5-Diaminopyrimidine nucleoside triphosphate <=> 2,5-Diamino-6-(5'-triphosphoryl-3',4'-trihydroxy-2'-oxopentyl)-amino-4-oxopyrimidine (R05048, EC 3.5.4.16). Catalysed by GTP cyclohydrolase IB: folE2.
4. 2,5-Diamino-6-(5'-triphosphoryl-3',4'-trihydroxy-2'-oxopentyl)-amino-4-oxopyrimidine => 7,8-Dihydroneopterin 3'-triphosphate. 7,8-Dihydroneopterin 3'-triphosphate + H2O <=> 2,5-Diamino-6-(5'-triphosphoryl-3',4'-trihydroxy-2'-oxopentyl)-amino-4-oxopyrimidine (R04639, EC 3.5.4.16). Catalysed by GTP cyclohydrolase IB: folE2.
5. 7,8-Dihydroneopterin 3'-triphosphate => Dihydroneopterin phosphate. 7,8-Dihydroneopterin 3'-triphosphate + H2O <=> Dihydroneopterin phosphate + Diphosphate (R04638, EC 3.6.1.67). Catalysed by dihydroneopterin triphosphate diphosphatase: nudB (SAMEA4412678_1237).
6. Dihydroneopterin phosphate => 7,8-Dihydroneopterin. Reaction R04621. No gene is listed for this step.
7. 7,8-Dihydroneopterin => 6-(Hydroxymethyl)-7,8-dihydropterin. 7,8-Dihydroneopterin <=> Glycolaldehyde + 6-(Hydroxymethyl)-7,8-dihydropterin (R03504, EC 4.1.2.25). Catalysed by 7,8-dihydroneopterin aldolase/epimerase/oxygenase: folB (SAMEA4412678_1368).
8. 6-(Hydroxymethyl)-7,8-dihydropterin => 6-Hydroxymethyl-7,8-dihydropterin diphosphate. ATP + 6-(Hydroxymethyl)-7,8-dihydropterin <=> AMP + 6-Hydroxymethyl-7,8-dihydropterin diphosphate (R03503, EC 2.7.6.3). Catalysed by 2-amino-4-hydroxy-6-hydroxymethyldihydropteridine diphosphokinase: folK (SAMEA4412678_0217).
9. From the product of step 7: 6-(Hydroxymethyl)-7,8-dihydropterin => Dihydropteroate. 6-(Hydroxymethyl)-7,8-dihydropterin + 4-Aminobenzoate <=> Dihydropteroate + H2O (R03066, EC 2.5.1.15). Catalysed by dihydropteroate synthase: folP (SAMEA4412678_1754).
10. From the product of step 8: 6-Hydroxymethyl-7,8-dihydropterin diphosphate => Dihydropteroate. 6-Hydroxymethyl-7,8-dihydropterin diphosphate + 4-Aminobenzoate <=> Diphosphate + Dihydropteroate (R03067, EC 2.5.1.15). Catalysed by dihydropteroate synthase: folP.
11. Dihydropteroate => Dihydrofolate. ATP + Dihydropteroate + L-Glutamate <=> ADP + Orthophosphate + Dihydrofolate (R02237, EC 6.3.2.12, 6.3.2.17). Catalysed by dihydrofolate synthase / folylpolyglutamate synthase: folC (SAMEA4412678_1359).
12. Dihydrofolate <=> Tetrahydrofolate. Tetrahydrofolate + NAD+ <=> Dihydrofolate + NADH + H+ (R00936, EC 1.5.1.3). Catalysed by dihydrofolate reductase: folA (SAMEA4412678_1822). Alternatively: Tetrahydrofolate + NADP+ <=> Dihydrofolate + NADPH + H+ (R00939, EC 1.5.1.3). Catalysed by dihydrofolate reductase: folA.

## Reaction sequence 2
1. GTP => (8S)-3',8-Cyclo-7,8-dihydroguanosine 5'-triphosphate. GTP + S-Adenosyl-L-methionine + Reduced acceptor <=> (8S)-3',8-Cyclo-7,8-dihydroguanosine 5'-triphosphate + 5'-Deoxyadenosine + L-Methionine + Acceptor (R09394, EC 4.1.99.22). Catalysed by GTP 3',8-cyclase: moaA (SAMEA4412678_1473).
2. (8S)-3',8-Cyclo-7,8-dihydroguanosine 5'-triphosphate => Precursor Z. (8S)-3',8-Cyclo-7,8-dihydroguanosine 5'-triphosphate + H2O <=> Precursor Z + Diphosphate (R11372, EC 4.6.1.17). Catalysed by cyclic pyranopterin monophosphate synthase: moaC (SAMEA4412678_1480).
3. Precursor Z => Molybdopterin. Precursor Z + 2 Thiocarboxy-[sulfur-carrier protein] <=> Molybdopterin + 2 Sulfur-carrier protein (R09395, EC 2.8.1.12). Catalysed by molybdopterin synthase catalytic subunit: moaE (SAMEA4412678_1482).
4. Molybdopterin => Adenylated molybdopterin. ATP + Molybdopterin <=> Diphosphate + Adenylated molybdopterin (R09726, EC 2.7.7.75). Catalysed by molybdopterin adenylyltransferase: moaB (SAMEA4412678_1474).
5. Adenylated molybdopterin => Molybdoenzyme molybdenum cofactor. Adenylated molybdopterin + Molybdate <=> Molybdoenzyme molybdenum cofactor + AMP + H2O (R09735, EC 2.10.1.1). Catalysed by molybdopterin molybdotransferase: moeA (SAMEA4412678_1472).

## Further reactions
* GTP => 2,5-Diamino-6-(5-phospho-D-ribosylamino)pyrimidin-4(3H)-one. GTP + 4 H2O <=> Formate + 2,5-Diamino-6-(5-phospho-D-ribosylamino)pyrimidin-4(3H)-one + 2 Orthophosphate (R00425, EC 3.5.4.25). Catalysed by GTP cyclohydrolase II: ribA (SAMEA4412678_2078); 3,4-dihydroxy 2-butanone 4-phosphate synthase / GTP cyclohydrolase II: ribBA (SAMEA4412678_1611).
* 7-Cyano-7-carbaguanine => 7-Aminomethyl-7-carbaguanine. 7-Aminomethyl-7-carbaguanine + 2 NADP+ <=> 7-Cyano-7-carbaguanine + 2 NADPH + 2 H+ (R07605, EC 1.7.1.13). Catalysed by 7-cyano-7-deazaguanine reductase: queF (SAMEA4412678_0230).
* 7,8-Dihydroneopterin => 7,8-Dihydroxanthopterin. 7,8-Dihydroneopterin + Oxygen <=> 7,8-Dihydroxanthopterin + Formate + Glycolaldehyde (R11037, EC 1.13.11.81). Catalysed by 7,8-dihydroneopterin aldolase/epimerase/oxygenase: folB.
* 7,8-Dihydroneopterin <=> 7,8-Dihydromonapterin (R11073, EC 5.1.99.8). Catalysed by 7,8-dihydroneopterin aldolase/epimerase/oxygenase: folB.
* Dihydrofolate <=> Folate. Dihydrofolate + NAD+ <=> Folate + NADH + H+ (R02235, EC 1.5.1.3). Catalysed by dihydrofolate reductase: folA.
* Folate => Tetrahydrofolate. Tetrahydrofolate + 2 NAD+ <=> Folate + 2 NADH + 2 H+ (R00937, EC 1.5.1.3). Catalysed by dihydrofolate reductase: folA.
* Tetrahydrofolate <=> THF-L-glutamate. ATP + Tetrahydrofolate + L-Glutamate <=> ADP + Orthophosphate + THF-L-glutamate (R00942, EC 6.3.2.17). Catalysed by dihydrofolate synthase / folylpolyglutamate synthase: folC.
* Folate => Tetrahydrofolate. Tetrahydrofolate + 2 NADP+ <=> Folate + 2 NADPH + 2 H+ (R00940, EC 1.5.1.3). Catalysed by dihydrofolate reductase: folA.
* Dihydrofolate <=> Folate. Dihydrofolate + NADP+ <=> Folate + NADPH + H+ (R02236, EC 1.5.1.3). Catalysed by dihydrofolate reductase: folA.
* 7,8-Dihydrobiopterin => Tetrahydrobiopterin. Tetrahydrobiopterin + NADP+ <=> 7,8-Dihydrobiopterin + NADPH + H+ (R11765, EC 1.5.1.3). Catalysed by dihydrofolate reductase: folA.
* Molybdoenzyme molybdenum cofactor => Guanylyl molybdenum cofactor. Molybdoenzyme molybdenum cofactor + GTP <=> Guanylyl molybdenum cofactor + Diphosphate (R11581, EC 2.7.7.77). Catalysed by molybdenum cofactor guanylyltransferase: mobA (SAMEA4412678_1475).
* Chorismate => 4-Amino-4-deoxychorismate. Chorismate + L-Glutamine <=> 4-Amino-4-deoxychorismate + L-Glutamate (R01716, EC 2.6.1.85). Catalysed by para-aminobenzoate synthetase / 4-amino-4-deoxychorismate lyase: pabB (SAMEA4412678_2151).
* 4-Amino-4-deoxychorismate => 4-Aminobenzoate. 4-Amino-4-deoxychorismate <=> 4-Aminobenzoate + Pyruvate (R05553, EC 4.1.3.38). Catalysed by para-aminobenzoate synthetase / 4-amino-4-deoxychorismate lyase: pabB.
* THF-polyglutamate <=> THF-polyglutamate. ATP + THF-polyglutamate(n) + L-Glutamate <=> ADP + Orthophosphate + THF-polyglutamate(n+1) (R04241, EC 6.3.2.17). Catalysed by dihydrofolate synthase / folylpolyglutamate synthase: folC.

Name of this pathway: Folate biosynthesis - Eikenella corrodens
KEGG pathway ecor00790
Class: Metabolism > Metabolism of cofactors and vitamins

## Modules complete in this genome
* Tetrahydrofolate biosynthesis, GTP => THF (M00126)
* Molybdenum cofactor biosynthesis, GTP => molybdenum cofactor (M00880)
